Biotin metabolism - Sordaria macrospora
KEGG pathway smp00780
Organism: Sordaria macrospora (Eukaryotes > Fungi > Ascomycetes > Sordariomycetes)
Projected from a reference pathway through KEGG orthologs, so not all of it need apply to this organism.
Class: Metabolism > Metabolism of cofactors and vitamins

Biotin (vitamin H or vitamin B7) is the essential cofactor of biotin-dependent carboxylases, such as pyruvate carboxylase and acetyl-CoA carboxylase. Mammals cannot synthesize biotin, while in bacteria, fungi, and plants it is synthesized from pimelate thioester through different pathways. In E. coli and many organisms, pimelate thioester is derived from malonyl-ACP. The pathway starts with the methylation to malonyl-ACP methyl ester, followed by the fatty acid chain elongation cycle to form pimeloyl-ACP methyl ester, which is then demethylated to form pimeloyl-ACP. Pimeloyl-ACP is converted to biotin through the final four steps in the biotin bicyclic ring assembly, which are conserved among biotin-producing organisms. In B. subtilis, biotin is derived from pimeloyl-ACP formed by oxidative cleavage of long-chain acyl-ACPs. Some bacteria synthesize biotin from pimeloyl-CoA derived from pimelate. Biotin is covalently attached to biotin-dependent carboxylase by biotin protein ligase, also known as holocarboxylase synthase in mammals, to form an active holocarboxylase. After degradation of the biotinylated carboxylase into biocytin, it is further degraded by biotinidase to release free biotin, which is recycled in holocarboxylase synthesis. Biotin is catabolized by beta-oxidation of the valeric acid side chain or oxidation of sulfur in the heterocyclic ring.

## Reactions
  Malonyl-[acp] methyl ester => 3-Ketoglutaryl-[acp] methyl ester. Malonyl-[acp] methyl ester + Malonyl-[acyl-carrier protein] <=> 3-Ketoglutaryl-[acp] methyl ester + CO2 + Acyl-carrier protein (R10115, EC 2.3.1.179). Catalysed by 3-oxoacyl-[acyl-carrier-protein] synthase II: SMAC_00143.
  3-Ketoglutaryl-[acp] methyl ester => 3-Hydroxyglutaryl-[acp] methyl ester. 3-Ketoglutaryl-[acp] methyl ester + NADPH + H+ <=> 3-Hydroxyglutaryl-[acp] methyl ester + NADP+ (R10116, EC 1.1.1.100). Catalysed by 3-oxoacyl-[acyl-carrier protein] reductase: teh (SMAC_05880), SMAC_08576, SMAC_08180.
  Glutaryl-[acp] methyl ester => 3-Ketopimeloyl-[acp] methyl ester. Glutaryl-[acp] methyl ester + Malonyl-[acyl-carrier protein] <=> 3-Ketopimeloyl-[acp] methyl ester + CO2 + Acyl-carrier protein (R10119, EC 2.3.1.179). Catalysed by 3-oxoacyl-[acyl-carrier-protein] synthase II: SMAC_00143.
  3-Ketopimeloyl-[acp] methyl ester => 3-Hydroxypimeloyl-[acp] methyl ester. 3-Ketopimeloyl-[acp] methyl ester + NADPH + H+ <=> 3-Hydroxypimeloyl-[acp] methyl ester + NADP+ (R10120, EC 1.1.1.100). Catalysed by 3-oxoacyl-[acyl-carrier protein] reductase: teh, SMAC_08576, SMAC_08180.
  Biotin => Biotinyl-5'-AMP. ATP + Biotin <=> Diphosphate + Biotinyl-5'-AMP (R01074, EC 6.3.4.10, 6.3.4.11, 6.3.4.15, 6.3.4.9). Catalysed by biotin---protein ligase: SMAC_00725.
  Biotinyl-5'-AMP => Holo-[carboxylase]. Biotinyl-5'-AMP + Apo-[carboxylase] <=> AMP + Holo-[carboxylase] (R05145, EC 6.3.4.10, 6.3.4.11, 6.3.4.15, 6.3.4.9). Catalysed by biotin---protein ligase: SMAC_00725.
